Glycolysis in Merismopedia glauca CCAP 1448/3

Class: Carbohydrate degradation. Proteins placed by automatic annotation (unreviewed entries).

Sub-pathway: D-glyceraldehyde 3-phosphate and glycerone phosphate from D-glucose
Step 2 of 4: glucose-6-phosphate isomerase (EC 5.3.1.9). Genes: pgi (C7B64_19525, A0A2T1BYU8)
  alpha-D-glucose 6-phosphate = beta-D-fructose 6-phosphate [RHEA:11816]
Step 3 of 4: 6-phosphofructokinase (EC 2.7.1.11). Genes: pfkA (C7B64_00410, A0A2T1CAK5), pfkA (C7B64_00710, A0A2T1CAM6)
  beta-D-fructose 6-phosphate + ATP = beta-D-fructose 1,6-bisphosphate + ADP + H(+) [RHEA:16109]
Step 4 of 4: fructose-bisphosphate aldolase (EC 4.1.2.13). Genes: fba (C7B64_01345, A0A2T1CA71)
  beta-D-fructose 1,6-bisphosphate = D-glyceraldehyde 3-phosphate + dihydroxyacetone phosphate [RHEA:14729]

Sub-pathway: D-glyceraldehyde 3-phosphate from glycerone phosphate
Step 1 of 1: triose-phosphate isomerase (EC 5.3.1.1). Genes: C7B64_11640 (A0A2T1C391)
  D-glyceraldehyde 3-phosphate = dihydroxyacetone phosphate [RHEA:18585]

Sub-pathway: pyruvate from D-glyceraldehyde 3-phosphate
Step 2 of 5: phosphoglycerate kinase (EC 2.7.2.3). Genes: pgk (C7B64_17645, A0A2T1BZW0)
  (2R)-3-phosphoglycerate + ATP = (2R)-3-phospho-glyceroyl phosphate + ADP [RHEA:14801]
Step 3 of 5: phosphoglycerate mutase (2,3-diphosphoglycerate-dependent) (EC 5.4.2.11); phosphoglycerate mutase (2,3-diphosphoglycerate-independent) (EC 5.4.2.12). Genes: gpmI (C7B64_23950, A0A2T1BWG4)
  (2R)-2-phosphoglycerate = (2R)-3-phosphoglycerate [RHEA:15901]
Step 4 of 5: phosphopyruvate hydratase (EC 4.2.1.11). Genes: eno (C7B64_17215, A0A2T1C048)
  (2R)-2-phosphoglycerate = phosphoenolpyruvate + H2O [RHEA:10164]
Step 5 of 5: pyruvate kinase (EC 2.7.1.40). Genes: pyk (C7B64_00860, A0A2T1CA21)
  pyruvate + ATP = phosphoenolpyruvate + ADP + H(+) [RHEA:18157]
